# DNA damage response > DNA repair polymerase activities > DNA polymerase zeta heterodimer > processivity subunit REV7

Organism: Magnolia biondii
Source: MapMan bin assignment (PLAZA 5.0)

Genes assigned to this bin (2):
- MBI18_g44288_MAGBIO
- MBI18_g45405_MAGBIO

Identifier: 14.2.6.2
Parent bin: DNA damage response > DNA repair polymerase activities > DNA polymerase zeta heterodimer
